One subsystem of Lelliottia_amnigena_S28_bc28_testmultiplegenomes (TheMEMOLab/SalmonMicrobialGenomeAtlas_SMGA), a genome-scale metabolic model of Lelliottia amnigena: 81 reactions and 74 genes.
The model file names no subsystems; reactions are grouped by the subsystem or pathway that their identifiers have in BiGG, VMH, KEGG or MetaCyc, so a group may be only a fragment of its pathway.

reaction | equation | compartment | EC | gene rule | PMID
ATP diphosphohydrolase diphosphate forming | ATP + H2O -> 2 H+ + Diphosphate + AMP | cytosol | 3.6.1.8 | Lelliottia_amnigena_S28_bc28__testmultiplegenomes.RAST.CDS.3324 or Lelliottia_amnigena_S28_bc28__testmultiplegenomes.RAST.CDS.819 | -
ATP diphosphate lyase cyclizing 3 5 cyclic AMP forming | ATP -> H+ + Diphosphate + CAMP | cytosol | 4.6.1.1 | Lelliottia_amnigena_S28_bc28__testmultiplegenomes.RAST.CDS.2495 | -
adenosine 3 5 phosphate 5 nucleotidohydrolase | H2O + CAMP <-> H+ + AMP | cytosol | 3.1.4.17, 3.1.4.53 | Lelliottia_amnigena_S28_bc28__testmultiplegenomes.RAST.CDS.3057 | -
P1 P4 bis5 adenosyl tetraphosphate nucleotidebisphosphohydrolase | H2O + P1,P4-Bis(5'-adenosyl) tetraphosphate -> 2 ADP | cytosol | 3.6.1.41 | Lelliottia_amnigena_S28_bc28__testmultiplegenomes.RAST.CDS.1621 | -
ATP AMP phosphotransferase | ATP + H+ + AMP <-> 2 ADP | cytosol | 2.7.4.3 | Lelliottia_amnigena_S28_bc28__testmultiplegenomes.RAST.CDS.1274 | -
Urea amidohydrolase | H2O + 2 H+ + Urea -> CO2 + 2 Ammonium | cytosol | 3.5.1.5 | (Lelliottia_amnigena_S28_bc28__testmultiplegenomes.RAST.CDS.3032 and Lelliottia_amnigena_S28_bc28__testmultiplegenomes.RAST.CDS.3031 and Lelliottia_amnigena_S28_bc28__testmultiplegenomes.RAST.CDS.3030 and Lelliottia_amnigena_S28_bc28__testmultiplegenomes.RAST.CDS.3036) or (Lelliottia_amnigena_S28_bc28__testmultiplegenomes.RAST.CDS.3035 and Lelliottia_amnigena_S28_bc28__testmultiplegenomes.RAST.CDS.3034 and Lelliottia_amnigena_S28_bc28__testmultiplegenomes.RAST.CDS.3033) | -
ATP carbamate phosphotransferase | ATP + CO2 + Ammonium <-> 2 H+ + ADP + Carbamoyl phosphate | cytosol | 2.7.2.2 | Lelliottia_amnigena_S28_bc28__testmultiplegenomes.RAST.CDS.1788 | -
AMP phosphoribohydrolase | H2O + AMP <-> Adenine + Alpha-D-Ribose 5-phosphate | cytosol | 3.2.2.4 | Lelliottia_amnigena_S28_bc28__testmultiplegenomes.RAST.CDS.4033 or Lelliottia_amnigena_S28_bc28__testmultiplegenomes.RAST.CDS.4032 | -
AMP diphosphate phospho D ribosyltransferase | Adenine + 5-Phospho-alpha-D-ribose 1-diphosphate -> H+ + Diphosphate + AMP | cytosol | 2.4.2.7, 2.4.2.8 | Lelliottia_amnigena_S28_bc28__testmultiplegenomes.RAST.CDS.1280 | -
Adenosine phosphate alpha D ribosyltransferase | Phosphate + Adenosine <-> Adenine + Alpha-D-Ribose 1-phosphate | cytosol | 2.4.2.1 | Lelliottia_amnigena_S28_bc28__testmultiplegenomes.RAST.CDS.1676 | -
Deoxyadenosine orthophosphate ribosyltransferase | Phosphate + Deoxyadenosine <-> Adenine + 2-Deoxy-D-ribose 1-phosphate | cytosol | 2.4.2.1 | Lelliottia_amnigena_S28_bc28__testmultiplegenomes.RAST.CDS.1676 | -
Deoxyguanosine orthophosphate ribosyltransferase | Phosphate + Deoxyguanosine <-> Guanine + 2-Deoxy-D-ribose 1-phosphate | cytosol | 2.4.2.1, 2.4.2.4 | Lelliottia_amnigena_S28_bc28__testmultiplegenomes.RAST.CDS.1676 | -
Deoxyinosine orthophosphate ribosyltransferase | Phosphate + Deoxyinosine <-> Hypoxanthine + 2-Deoxy-D-ribose 1-phosphate | cytosol | 2.4.2.1, 2.4.2.4 | Lelliottia_amnigena_S28_bc28__testmultiplegenomes.RAST.CDS.1676 | -
IMP diphosphate phospho D ribosyltransferase | 5-Phospho-alpha-D-ribose 1-diphosphate + Hypoxanthine -> H+ + Diphosphate + IMP | cytosol | 2.4.2.8 | Lelliottia_amnigena_S28_bc28__testmultiplegenomes.RAST.CDS.1533 | -
Inosine 5 monophosphate phosphohydrolase | H2O + IMP -> Phosphate + Inosine | cytosol | 3.1.3.5, 3.1.3.99 | Lelliottia_amnigena_S28_bc28__testmultiplegenomes.RAST.CDS.3344 or (Lelliottia_amnigena_S28_bc28__testmultiplegenomes.RAST.CDS.843 or Lelliottia_amnigena_S28_bc28__testmultiplegenomes.RAST.CDS.1269) or (Lelliottia_amnigena_S28_bc28__testmultiplegenomes.RAST.CDS.3632 or Lelliottia_amnigena_S28_bc28__testmultiplegenomes.RAST.CDS.2472 or Lelliottia_amnigena_S28_bc28__testmultiplegenomes.RAST.CDS.3344) | -
ATP inosine 5 phosphotransferase | ATP + Inosine -> H+ + ADP + IMP | cytosol | 2.7.1.73 | Lelliottia_amnigena_S28_bc28__testmultiplegenomes.RAST.CDS.1272 | -
IMP 1 2 hydrolase decyclizing | H2O + IMP <-> 5-Formamido-1-(5-phospho-D-ribosyl)imidazole-4-carboxamide | cytosol | 2.1.2.3, 3.5.4.10 | Lelliottia_amnigena_S28_bc28__testmultiplegenomes.RAST.CDS.2048 | -
10 Formyltetrahydrofolate 5 phosphoribosyl 5 amino 4 imidazolecarboxamide formyltransferase | 10-Formyltetrahydrofolate + 5-Amino-1-(5-Phospho-D-ribosyl)imidazole-4-carboxamide <-> 5,6,7,8-Tetrahydrofolate + 5-Formamido-1-(5-phospho-D-ribosyl)imidazole-4-carboxamide | cytosol | 2.1.2.3 | Lelliottia_amnigena_S28_bc28__testmultiplegenomes.RAST.CDS.2048 | -
10 Formyltetrahydrofolate 5 phosphoribosylglycinamide formyltransferase | 10-Formyltetrahydrofolate + N1-(5-Phospho-D-ribosyl)glycinamide <-> H+ + 5,6,7,8-Tetrahydrofolate + N2-Formyl-N1-(5-phospho-D-ribosyl)glycinamide | cytosol | 2.1.2.2 | Lelliottia_amnigena_S28_bc28__testmultiplegenomes.RAST.CDS.3634 | -
5 Phosphoribosylformylglycinamide L glutamine amido ligase ADP forming | ATP + H2O + L-Glutamine + N2-Formyl-N1-(5-phospho-D-ribosyl)glycinamide -> H+ + ADP + Phosphate + L-Glutamate + 2-(Formamido)-N1-(5-phospho-D-ribosyl)acetamidine | cytosol | 6.3.5.3 | Lelliottia_amnigena_S28_bc28__testmultiplegenomes.RAST.CDS.3580 and Lelliottia_amnigena_S28_bc28__testmultiplegenomes.RAST.CDS.3580 | -
2 Formamido N1 5 phosphoribosylacetamidine cyclo ligase ADP forming | ATP + 2-(Formamido)-N1-(5-phospho-D-ribosyl)acetamidine -> H+ + ADP + Phosphate + 5-amino-1-(5-phospho-D-ribosyl)imidazole | cytosol | 6.3.3.1 | Lelliottia_amnigena_S28_bc28__testmultiplegenomes.RAST.CDS.3635 | -
5 amino 1 5 phospho D ribosylimidazole carbon dioxide ligase ADP forming | ATP + Bicarbonate + 5-amino-1-(5-phospho-D-ribosyl)imidazole -> H+ + ADP + Phosphate + 5-phosphoribosyl-5-carboxyaminoimidazole | cytosol | 6.3.4.18 | Lelliottia_amnigena_S28_bc28__testmultiplegenomes.RAST.CDS.1251 | -
5 carboxyamino 1 5 phospho D ribosylimidazole carboxymutase | 5-phosphoribosyl-5-carboxyaminoimidazole <-> 5-amino-1-(5-phospho-D-ribosyl)imidazole-4-carboxylate | cytosol | 5.4.99.18 | Lelliottia_amnigena_S28_bc28__testmultiplegenomes.RAST.CDS.1250 | -
1 5 Phosphoribosyl 5 amino 4 carboxyimidazole L aspartate ligase ADP forming | ATP + L-Aspartate + 5-amino-1-(5-phospho-D-ribosyl)imidazole-4-carboxylate -> H+ + ADP + Phosphate + (S)-2-[5-Amino-1-(5-phospho-D-ribosyl)imidazole-4-carboxamido]succinate | cytosol | 6.3.2.6 | Lelliottia_amnigena_S28_bc28__testmultiplegenomes.RAST.CDS.3653 | -
1 5 Phosphoribosyl 5 amino 4 N succinocarboxamide imidazole AMP lyase | (S)-2-[5-Amino-1-(5-phospho-D-ribosyl)imidazole-4-carboxamido]succinate <-> H+ + Fumarate + 5-Amino-1-(5-Phospho-D-ribosyl)imidazole-4-carboxamide | cytosol | 4.3.2.2 | Lelliottia_amnigena_S28_bc28__testmultiplegenomes.RAST.CDS.582 | -
1 5 Phosphoribosyl 5 amino 4 imidazolecarboxamide pyrophosphate phosphoribosyltransferase | H+ + Diphosphate + 5-Amino-1-(5-Phospho-D-ribosyl)imidazole-4-carboxamide <-> 5-Phospho-alpha-D-ribose 1-diphosphate + 5a4icamide | cytosol | 2.4.2.7 | Lelliottia_amnigena_S28_bc28__testmultiplegenomes.RAST.CDS.1280 | -
5 phosphoribosylamine diphosphate phospho alpha D ribosyltransferase glutamate amidating | H2O + L-Glutamine + 5-Phospho-alpha-D-ribose 1-diphosphate -> H+ + Diphosphate + L-Glutamate + 5-Phospho-beta-D-ribosylamine | cytosol | 2.4.2.14 | Lelliottia_amnigena_S28_bc28__testmultiplegenomes.RAST.CDS.3744 or Lelliottia_amnigena_S28_bc28__testmultiplegenomes.RAST.CDS.3745 | -
5 Phospho D ribosylamine glycine ligase ADP forming | ATP + Glycine + 5-Phospho-beta-D-ribosylamine -> H+ + ADP + Phosphate + N1-(5-Phospho-D-ribosyl)glycinamide | cytosol | 6.3.4.13 | Lelliottia_amnigena_S28_bc28__testmultiplegenomes.RAST.CDS.2049 | -
GMP diphosphate 5 phospho alpha D ribosyltransferase | 5-Phospho-alpha-D-ribose 1-diphosphate + Guanine -> H+ + Diphosphate + GMP | cytosol | 2.4.2.22, 2.4.2.7, 2.4.2.8 | Lelliottia_amnigena_S28_bc28__testmultiplegenomes.RAST.CDS.1533 or Lelliottia_amnigena_S28_bc28__testmultiplegenomes.RAST.CDS.1437 | -
ATP GMP phosphotransferase | ATP + H+ + GMP <-> ADP + GDP | cytosol | 2.7.4.8 | Lelliottia_amnigena_S28_bc28__testmultiplegenomes.RAST.CDS.2185 | -
inosine 5 phosphate NADP plus oxidoreductase aminating | 2 H+ + NADPH + GMP -> Ammonium + NADP+ + IMP | cytosol | 1.6.6.8, 1.7.1.7 | Lelliottia_amnigena_S28_bc28__testmultiplegenomes.RAST.CDS.1563 | -
IMP NAD plus oxidoreductase | H2O + NAD+ + IMP <-> H+ + NADH + Xanthosine 5'-phosphate | cytosol | 1.1.1.205 | Lelliottia_amnigena_S28_bc28__testmultiplegenomes.RAST.CDS.3622 | -
Xanthosine 5 phosphate L glutamine amido ligase AMP forming | ATP + H2O + L-Glutamine + Xanthosine 5'-phosphate -> 3 H+ + Diphosphate + AMP + L-Glutamate + GMP | cytosol | 6.3.5.2 | Lelliottia_amnigena_S28_bc28__testmultiplegenomes.RAST.CDS.3623 or Lelliottia_amnigena_S28_bc28__testmultiplegenomes.RAST.CDS.3623 | -
Guanosine 5 monophosphate phosphohydrolase | H2O + GMP -> Phosphate + Guanosine | cytosol | 3.1.3.5 | Lelliottia_amnigena_S28_bc28__testmultiplegenomes.RAST.CDS.3344 or (Lelliottia_amnigena_S28_bc28__testmultiplegenomes.RAST.CDS.1269 or Lelliottia_amnigena_S28_bc28__testmultiplegenomes.RAST.CDS.843) or (Lelliottia_amnigena_S28_bc28__testmultiplegenomes.RAST.CDS.2472 or Lelliottia_amnigena_S28_bc28__testmultiplegenomes.RAST.CDS.3344 or Lelliottia_amnigena_S28_bc28__testmultiplegenomes.RAST.CDS.3632) | -
ATP guanosine 5 phosphotransferase | ATP + Guanosine -> H+ + ADP + GMP | cytosol | 2.7.1.73 | Lelliottia_amnigena_S28_bc28__testmultiplegenomes.RAST.CDS.1272 | -
guanosine phosphate alpha D ribosyltransferase | Phosphate + Guanosine <-> Alpha-D-Ribose 1-phosphate + Guanine | cytosol | 2.4.2.1, 2.4.2.15 | Lelliottia_amnigena_S28_bc28__testmultiplegenomes.RAST.CDS.1676 | -
Guanine aminohydrolase | H2O + H+ + Guanine -> Ammonium + Xanthine | cytosol | 3.5.4.3 | Lelliottia_amnigena_S28_bc28__testmultiplegenomes.RAST.CDS.2586 | -
XMP pyrophosphate phosphoribosyltransferase | 5-Phospho-alpha-D-ribose 1-diphosphate + Xanthine -> H+ + Diphosphate + Xanthosine 5'-phosphate | cytosol | 2.4.2.22, 2.4.2.8 | Lelliottia_amnigena_S28_bc28__testmultiplegenomes.RAST.CDS.1437 | -
Xanthosine 5 phosphate phosphohydrolase | H2O + Xanthosine 5'-phosphate -> Phosphate + Xanthosine | cytosol | 3.1.3.5 | Lelliottia_amnigena_S28_bc28__testmultiplegenomes.RAST.CDS.3344 or (Lelliottia_amnigena_S28_bc28__testmultiplegenomes.RAST.CDS.843 or Lelliottia_amnigena_S28_bc28__testmultiplegenomes.RAST.CDS.1269) or (Lelliottia_amnigena_S28_bc28__testmultiplegenomes.RAST.CDS.2472 or Lelliottia_amnigena_S28_bc28__testmultiplegenomes.RAST.CDS.3344 or Lelliottia_amnigena_S28_bc28__testmultiplegenomes.RAST.CDS.3632) | -
Xanthosine orthophosphate ribosyltransferase | Phosphate + Xanthosine <-> Alpha-D-Ribose 1-phosphate + Xanthine | cytosol | 2.4.2.-, 2.4.2.1 | Lelliottia_amnigena_S28_bc28__testmultiplegenomes.RAST.CDS.1676 | -
inosine phosphate alpha D ribosyltransferase | Phosphate + Inosine <-> Alpha-D-Ribose 1-phosphate + Hypoxanthine | cytosol | 2.4.2.1, 2.4.2.15 | Lelliottia_amnigena_S28_bc28__testmultiplegenomes.RAST.CDS.1676 | -
IMP L aspartate ligase GDP forming | GTP + L-Aspartate + IMP -> 2 H+ + Phosphate + GDP + N6-(1,2-Dicarboxyethyl)-AMP | cytosol | 6.3.4.4 | Lelliottia_amnigena_S28_bc28__testmultiplegenomes.RAST.CDS.1884 | -
N6 1 2 dicarboxyethylAMP AMP lyase fumarate forming | N6-(1,2-Dicarboxyethyl)-AMP <-> AMP + Fumarate | cytosol | 4.3.2.2 | Lelliottia_amnigena_S28_bc28__testmultiplegenomes.RAST.CDS.582 or Lelliottia_amnigena_S28_bc28__testmultiplegenomes.RAST.CDS.582 | -
Adenosine 5 monophosphate phosphohydrolase | H2O + AMP -> Phosphate + Adenosine | cytosol | 3.1.3.5 | (Lelliottia_amnigena_S28_bc28__testmultiplegenomes.RAST.CDS.1055 or Lelliottia_amnigena_S28_bc28__testmultiplegenomes.RAST.CDS.1054) or Lelliottia_amnigena_S28_bc28__testmultiplegenomes.RAST.CDS.2693 or Lelliottia_amnigena_S28_bc28__testmultiplegenomes.RAST.CDS.3344 or (Lelliottia_amnigena_S28_bc28__testmultiplegenomes.RAST.CDS.843 or Lelliottia_amnigena_S28_bc28__testmultiplegenomes.RAST.CDS.1269) | -
Adenosine aminohydrolase | H2O + H+ + Adenosine -> Ammonium + Inosine | cytosol | 3.5.4.4 | Lelliottia_amnigena_S28_bc28__testmultiplegenomes.RAST.CDS.345 | -
GDP phosphohydrolase | H2O + GDP -> 2 H+ + Phosphate + GMP | cytosol | 3.6.1.42, 3.6.1.5, 3.6.1.6 | Lelliottia_amnigena_S28_bc28__testmultiplegenomes.RAST.CDS.2155 | -
ATP GDP phosphotransferase | ATP + GDP <-> ADP + GTP | cytosol | 2.7.4.6 | Lelliottia_amnigena_S28_bc28__testmultiplegenomes.RAST.CDS.3611 | -
GTP phosphohydrolase | H2O + GTP -> H+ + Phosphate + GDP | cytosol | 3.6.1.15, 3.6.1.5, 3.6.5.1 | Lelliottia_amnigena_S28_bc28__testmultiplegenomes.RAST.CDS.1898 | -
GTP diphosphohydrolase diphosphate forming | H2O + GTP -> 2 H+ + Diphosphate + GMP | cytosol | 3.6.1.19, 3.6.1.8 | Lelliottia_amnigena_S28_bc28__testmultiplegenomes.RAST.CDS.3324 | -
ATP GTP 3 diphosphotransferase | ATP + GTP -> 2 H+ + AMP + Guanosine 3'-diphosphate 5'-triphosphate | cytosol | 2.7.6.5 | (Lelliottia_amnigena_S28_bc28__testmultiplegenomes.RAST.CDS.3323 or Lelliottia_amnigena_S28_bc28__testmultiplegenomes.RAST.CDS.3322) or (Lelliottia_amnigena_S28_bc28__testmultiplegenomes.RAST.CDS.2188 or Lelliottia_amnigena_S28_bc28__testmultiplegenomes.RAST.CDS.2187) | -
guanosine 3 diphosphate 5 triphosphate 5 phosphohydrolase | H2O + Guanosine 3'-diphosphate 5'-triphosphate -> H+ + Phosphate + Guanosine 3',5'-bis(diphosphate) | cytosol | 3.6.1.11, 3.6.1.40 | Lelliottia_amnigena_S28_bc28__testmultiplegenomes.RAST.CDS.2472 | -
guanosine 3 5 bisdiphosphate 3 diphosphohydrolase | H2O + Guanosine 3',5'-bis(diphosphate) -> Diphosphate + GDP | cytosol | 3.1.7.2 | Lelliottia_amnigena_S28_bc28__testmultiplegenomes.RAST.CDS.2188 or Lelliottia_amnigena_S28_bc28__testmultiplegenomes.RAST.CDS.2187 | -
GTP pyruvate 2 O phosphotransferase | Pyruvate + GTP -> H+ + Phosphoenolpyruvate + GDP | cytosol | 2.7.1.40 | Lelliottia_amnigena_S28_bc28__testmultiplegenomes.RAST.CDS.4282 or Lelliottia_amnigena_S28_bc28__testmultiplegenomes.RAST.CDS.4281 or Lelliottia_amnigena_S28_bc28__testmultiplegenomes.RAST.CDS.413 | -
dATP pyruvate 2 O phosphotransferase | Pyruvate + DATP <-> H+ + Phosphoenolpyruvate + DADP | cytosol | 2.7.1.40 | Lelliottia_amnigena_S28_bc28__testmultiplegenomes.RAST.CDS.4282 or Lelliottia_amnigena_S28_bc28__testmultiplegenomes.RAST.CDS.4281 or Lelliottia_amnigena_S28_bc28__testmultiplegenomes.RAST.CDS.413 | -
ATP dADP phosphotransferase | ATP + DADP <-> ADP + DATP | cytosol | 2.7.4.6 | Lelliottia_amnigena_S28_bc28__testmultiplegenomes.RAST.CDS.3611 | -
ATP dAMP phosphotransferase | ATP + H+ + DAMP <-> ADP + DADP | cytosol | 2.7.4.11, 2.7.4.3 | Lelliottia_amnigena_S28_bc28__testmultiplegenomes.RAST.CDS.1274 | -
dGTP pyruvate 2 O phosphotransferase | Pyruvate + DGTP <-> H+ + Phosphoenolpyruvate + DGDP | cytosol | 2.7.1.40 | Lelliottia_amnigena_S28_bc28__testmultiplegenomes.RAST.CDS.413 or Lelliottia_amnigena_S28_bc28__testmultiplegenomes.RAST.CDS.4281 or Lelliottia_amnigena_S28_bc28__testmultiplegenomes.RAST.CDS.4282 | -
ATP dGDP phosphotransferase | ATP + DGDP <-> ADP + DGTP | cytosol | 2.7.4.6 | Lelliottia_amnigena_S28_bc28__testmultiplegenomes.RAST.CDS.3611 | -
2 Deoxyguanosine 5 triphosphate diphosphohydrolase | H2O + DGTP -> 2 H+ + Diphosphate + DGMP | cytosol | 3.6.1.-, 3.6.1.19 | Lelliottia_amnigena_S28_bc28__testmultiplegenomes.RAST.CDS.3324 | -
2 Deoxyguanosine 5 monophosphate phosphohydrolase | H2O + DGMP -> Phosphate + Deoxyguanosine | cytosol | 3.1.3.5 | (Lelliottia_amnigena_S28_bc28__testmultiplegenomes.RAST.CDS.3632 or Lelliottia_amnigena_S28_bc28__testmultiplegenomes.RAST.CDS.2472 or Lelliottia_amnigena_S28_bc28__testmultiplegenomes.RAST.CDS.3344) or Lelliottia_amnigena_S28_bc28__testmultiplegenomes.RAST.CDS.3344 or (Lelliottia_amnigena_S28_bc28__testmultiplegenomes.RAST.CDS.1269 or Lelliottia_amnigena_S28_bc28__testmultiplegenomes.RAST.CDS.843) | -
dGTP triphosphohydrolase | H2O + DGTP <-> Inorganic triphosphate + Deoxyguanosine | cytosol | 3.1.5.1 | Lelliottia_amnigena_S28_bc28__testmultiplegenomes.RAST.CDS.1503 | -
ATP dGMP phosphotransferase | ATP + H+ + DGMP <-> ADP + DGDP | cytosol | 2.7.4.12, 2.7.4.8 | Lelliottia_amnigena_S28_bc28__testmultiplegenomes.RAST.CDS.2185 | -
ATP sulfate adenylyltransferase | ATP + Sulfate <-> Diphosphate + Adenosine 5'-phosphosulfate | cytosol | 2.7.7.4 | Lelliottia_amnigena_S28_bc28__testmultiplegenomes.RAST.CDS.3336 or Lelliottia_amnigena_S28_bc28__testmultiplegenomes.RAST.CDS.3337 | -
ATP adenylylsulfate 3 phosphotransferase | ATP + Adenosine 5'-phosphosulfate -> H+ + ADP + 3'-Phosphoadenylyl sulfate | cytosol | 2.7.1.25 | Lelliottia_amnigena_S28_bc28__testmultiplegenomes.RAST.CDS.3338 | -
ADP ribose ribophosphohydrolase | H2O + ADPribose -> 2 H+ + AMP + Alpha-D-Ribose 5-phosphate | cytosol | 3.6.1.-, 3.6.1.13, 3.6.1.21 | Lelliottia_amnigena_S28_bc28__testmultiplegenomes.RAST.CDS.3055 | -
2 Deoxyadenosine 5 monophosphate phosphohydrolase | H2O + DAMP -> Phosphate + Deoxyadenosine | cytosol | 3.1.3.5 | (Lelliottia_amnigena_S28_bc28__testmultiplegenomes.RAST.CDS.843 or Lelliottia_amnigena_S28_bc28__testmultiplegenomes.RAST.CDS.1269) or Lelliottia_amnigena_S28_bc28__testmultiplegenomes.RAST.CDS.3344 or (Lelliottia_amnigena_S28_bc28__testmultiplegenomes.RAST.CDS.3632 or Lelliottia_amnigena_S28_bc28__testmultiplegenomes.RAST.CDS.2472 or Lelliottia_amnigena_S28_bc28__testmultiplegenomes.RAST.CDS.3344) | -
Deoxyadenosine aminohydrolase | H2O + H+ + Deoxyadenosine -> Ammonium + Deoxyinosine | cytosol | 3.5.4.4 | Lelliottia_amnigena_S28_bc28__testmultiplegenomes.RAST.CDS.345 | -
XTP pyrophosphohydrolase | H2O + XTP -> 2 H+ + Diphosphate + Xanthosine 5'-phosphate | cytosol | 3.6.1.-, 3.6.1.19, 3.6.1.66 | Lelliottia_amnigena_S28_bc28__testmultiplegenomes.RAST.CDS.3179 | -
ATP dIDP phosphotransferase | ATP + DIDP; 2'-deoxyinosine-5'-diphosphate(3-) <-> ADP + DITP(4-) | cytosol | 2.7.4.6 | Lelliottia_amnigena_S28_bc28__testmultiplegenomes.RAST.CDS.3611 | -
2 Deoxyinosine 5 triphosphate pyrophosphohydrolase | H2O + DITP(4-) -> 2 H+ + Diphosphate + DIMP C10H12N4O7P | cytosol | 3.6.1.-, 3.6.1.19 | Lelliottia_amnigena_S28_bc28__testmultiplegenomes.RAST.CDS.3179 | -
2 3 Cyclic AMP 3 nucleotidohydrolase | H2O + 2',3'-Cyclic AMP -> H+ + 3 AMP | cytosol | 3.1.4.16 | Lelliottia_amnigena_S28_bc28__testmultiplegenomes.RAST.CDS.1851 or Lelliottia_amnigena_S28_bc28__testmultiplegenomes.RAST.CDS.1850 | -
2 3 Cyclic GMP 3 nucleotidohydrolase | H2O + 2',3'-Cyclic GMP -> H+ + Guanosine 3 phosphate | cytosol | 3.1.4.16 | Lelliottia_amnigena_S28_bc28__testmultiplegenomes.RAST.CDS.1850 or Lelliottia_amnigena_S28_bc28__testmultiplegenomes.RAST.CDS.1851 | -
5 hydroxyisourate amidohydrolase | H2O + 5-Hydroxyisourate -> H+ + 5hxudidzcba | cytosol | 3.5.2.17 | Lelliottia_amnigena_S28_bc28__testmultiplegenomes.RAST.CDS.2222 | -
R06605 | 5hxudidzcba -> CO2 + alltn_R | cytosol | - | unknown gene | -
2 Deoxyadenosine 5 diphosphate oxidized thioredoxin 2 oxidoreductase | ADP + Reduced thioredoxin -> H2O + DADP + Oxidized thioredoxin | cytosol | 1.17.4.1 | (Lelliottia_amnigena_S28_bc28__testmultiplegenomes.RAST.CDS.3408 and Lelliottia_amnigena_S28_bc28__testmultiplegenomes.RAST.CDS.3409 and Lelliottia_amnigena_S28_bc28__testmultiplegenomes.RAST.CDS.3410) or Lelliottia_amnigena_S28_bc28__testmultiplegenomes.RAST.CDS.3814 or Lelliottia_amnigena_S28_bc28__testmultiplegenomes.RAST.CDS.3815 | -
2 Deoxyadenosine 5 triphosphate oxydized thioredoxin 2 oxidoreductase | ATP + Reduced thioredoxin -> H2O + DATP + Oxidized thioredoxin | cytosol | 1.17.4.2 | Lelliottia_amnigena_S28_bc28__testmultiplegenomes.RAST.CDS.1804 | -
2 Deoxyguanosine 5 diphosphate oxidized thioredoxin 2 oxidoreductase | GDP + Reduced thioredoxin -> H2O + DGDP + Oxidized thioredoxin | cytosol | 1.17.4.1 | (Lelliottia_amnigena_S28_bc28__testmultiplegenomes.RAST.CDS.3410 and Lelliottia_amnigena_S28_bc28__testmultiplegenomes.RAST.CDS.3408 and Lelliottia_amnigena_S28_bc28__testmultiplegenomes.RAST.CDS.3409) or Lelliottia_amnigena_S28_bc28__testmultiplegenomes.RAST.CDS.2474 or Lelliottia_amnigena_S28_bc28__testmultiplegenomes.RAST.CDS.3814 or Lelliottia_amnigena_S28_bc28__testmultiplegenomes.RAST.CDS.3815 | -
2 Deoxyguanosine 5 triphosphate oxydized thioredoxin 2 oxidoreductase | GTP + Reduced thioredoxin -> H2O + DGTP + Oxidized thioredoxin | cytosol | 1.17.4.2 | Lelliottia_amnigena_S28_bc28__testmultiplegenomes.RAST.CDS.1804 | -
ITP phosphohydrolase | H2O + ITP -> H+ + Phosphate + IDP | cytosol | 3.6.1.-, 3.6.1.15, 3.6.1.5 | Lelliottia_amnigena_S28_bc28__testmultiplegenomes.RAST.CDS.1665 | -
ATP IDP phosphotransferase | ATP + IDP <-> ADP + ITP | cytosol | 2.7.4.6 | Lelliottia_amnigena_S28_bc28__testmultiplegenomes.RAST.CDS.3611 | -
Inosine 5 triphosphate pyrophosphohydrolase | H2O + ITP -> 2 H+ + Diphosphate + IMP | cytosol | 3.6.1.-, 3.6.1.19, 3.6.1.8 | Lelliottia_amnigena_S28_bc28__testmultiplegenomes.RAST.CDS.3179 | -

Subsystem: Purine metabolism